Lipoprotein biosynthesis (N-acyl transfer) in Curtobacterium flaccumfaciens

Class: Protein modification. Proteins placed by automatic annotation (unreviewed entries).

Member: apolipoprotein N-acyltransferase (EC 2.3.1.269). Genes: lnt (EDF64_10431, A0A4R6DIZ1)
  N-terminal S-1,2-diacyl-sn-glyceryl-L-cysteinyl-[lipoprotein] + a glycerophospholipid = N-acyl-S-1,2-diacyl-sn-glyceryl-L-cysteinyl-[lipoprotein] + a 2-acyl-sn-glycero-3-phospholipid + H(+) [RHEA:48228]
